Urea degradation in Talaromyces rugulosus

Class: Nitrogen metabolism. Proteins placed by automatic annotation (unreviewed entries).

Sub-pathway: CO(2) and NH(3) from urea (urease route)
Step 1 of 1: urease (EC 3.5.1.5). Genes: TRUGW13939_00493 (A0A7H8QHG6)
  urea + 2 H2O + H(+) = hydrogencarbonate + 2 NH4(+) [RHEA:20557]
